Pathway: Valine, leucine and isoleucine degradation - Megasphaera massiliensis
KEGG pathway mmax00280
Organism: Megasphaera massiliensis (Prokaryotes > Bacteria > other Bacillota > Megasphaera)
Projected from a reference pathway through KEGG orthologs, so not all of it need apply to this organism.
Class: Metabolism > Amino acid metabolism

## Reactions
- (S)-2-Methylbutanoyl-CoA => 2-Methylbut-2-enoyl-CoA. (S)-2-Methylbutanoyl-CoA + Acceptor <=> 2-Methylbut-2-enoyl-CoA + Reduced acceptor (R03172, EC 1.3.8.1). Catalysed by butyryl-CoA dehydrogenase: LCQ47_06135, LCQ47_07605, LCQ47_09435, LCQ47_11725.
- Acetyl-CoA <=> Acetoacetyl-CoA. 2 Acetyl-CoA <=> CoA + Acetoacetyl-CoA (R00238, EC 2.3.1.9). Catalysed by acetyl-CoA C-acetyltransferase: LCQ47_04540, LCQ47_04545.
- 2-Methylpropanoyl-CoA => 2-Methylprop-2-enoyl-CoA. 2-Methylpropanoyl-CoA + Acceptor <=> 2-Methylprop-2-enoyl-CoA + Reduced acceptor (R02661, EC 1.3.8.1). Catalysed by butyryl-CoA dehydrogenase: LCQ47_06135, LCQ47_07605, LCQ47_09435, LCQ47_11725.
- (S)-Methylmalonate semialdehyde => Methylmalonate. (S)-Methylmalonate semialdehyde + NAD+ + H2O <=> Methylmalonate + NADH + H+ (R03869, EC 1.2.1.3). Catalysed by aldehyde dehydrogenase (NAD+): LCQ47_03465, LCQ47_11595.
